MapMan bin: Chromatin organisation > organelle machinery > plastid nucleoid-associated activities > DNA-binding factor (PEND)
Species: Schrenkiella parvula
Database: MapMan bin assignment (PLAZA 5.0)
Identifier: 12.6.2.1
Parent bin: Chromatin organisation > organelle machinery > plastid nucleoid-associated activities

Genes assigned to this bin (1):
- Sp5g10100
